A KEGG organism pathway
Organism: Cryptococcus deuterogattii (Eukaryotes > Fungi > Basidiomycetes > Tremellomycetes)
The steps and any description are KEGG's general ones. This genome's genes are matched to them by orthology.

## Interactions and regulation (reference wiring, genes placed by orthology)
  Key: -> activation, -| inhibition, => induced expression, =| repressed expression, --- binding, -+- dissociation, ..> indirect effect, -/- lost interaction, ... state change.
  3',5'-Cyclic AMP -> CNBG_1508 [PKA]/CNBG_2882 [PKA]
  CNBG_0830 [GNB1] -> CNBG_2285 [RHOA]

## Genes
  CNBG_0830: guanine nucleotide-binding protein subunit beta [K04536]
  CNBG_1508: AGC/PKA protein kinase [K04345; EC 2.7.11.11]
  CNBG_2882: AGC/PKA protein kinase [K04345; EC 2.7.11.11]
  CNBG_0380: guanine nucleotide-binding protein subunit alpha [K04630]
  CNBG_2563: guanine nucleotide-binding protein subunit alpha [K04630]
  CNBG_5557: uncharacterized protein [K08187]
  CNBG_2285: GTP-binding protein rhoA [K04513]
  CNBG_2492: hemolysin [K07297]
  CNBG_2519: uncharacterized protein [K07297]

This pathway is Hormone signaling - Cryptococcus deuterogattii.
KEGG pathway cdeu04081
Class: Environmental Information Processing > Signaling molecules and interaction
